Organism: Cardamine hirsuta
Source: MapMan bin assignment (PLAZA 5.0)

Genes assigned to this bin (1):
- CARHR046290

MapMan bin: Cell cycle organisation > mitosis and meiosis > meiotic recombination > meiotic initiation > meiotic synchrony regulator (FST)
Identifier: 13.3.5.1.1
Parent bin: Cell cycle organisation > mitosis and meiosis > meiotic recombination > meiotic initiation
